Organism: Hucho hucho. Proteins placed by automatic annotation (unreviewed entries).

Sub-pathway: UMP from uridine
Step 1 of 1: uridine/cytidine kinase (EC 2.7.1.48). Genes: ENSHHUG00000008196.1 (A0A4W5K7P6), ENSHHUG00000008166.1 (A0A4W5KN41), ENSHHUG00000013865.1 (A0A4W5L964), ENSHHUG00000026371.1 (A0A4W5MVE4), ENSHHUG00000029696.1 (A0A4W5NI83), ENSHHUG00000030682.1 (A0A4W5NNS2), ENSHHUG00000042127.1 (A0A4W5QCN9), ENSHHUG00000047298.1 (A0A4W5R5T6)
  uridine + ATP = UMP + ADP + H(+) [RHEA:16825]
  cytidine + ATP = CMP + ADP + H(+) [RHEA:24674]
Step 1 of 1: uridine/cytidine kinase (EC 2.7.1.48). Genes: ENSHHUG00000008166.1 (A0A4W5KN33), ENSHHUG00000008196.1 (A0A4W5KPI3), ENSHHUG00000014043.1 (A0A4W5L9M3), ENSHHUG00000030682.1 (A0A4W5NGF2), ENSHHUG00000042127.1 (A0A4W5QCQ5), ENSHHUG00000051059.1 (A0A4W5RET2)
  cytidine + ATP = CMP + ADP + H(+) [RHEA:24674]
  uridine + ATP = UMP + ADP + H(+) [RHEA:16825]

Sub-pathway: uracil from uridine (phosphorylase route)
Step 1 of 1: uridine phosphorylase (EC 2.4.2.3); pyrimidine-nucleoside phosphorylase (EC 2.4.2.2). Genes: ENSHHUG00000036932.1 (A0A4W5PCY5)
  uridine + phosphate = alpha-D-ribose 1-phosphate + uracil [RHEA:24388]

Pathway: UMP biosynthesis via salvage pathway (pyrimidine metabolism) in Hucho hucho.
